# Sulfur relay system - Pyrococcus yayanosii
KEGG pathway pya04122
Organism: Pyrococcus yayanosii (Prokaryotes > Archaea > Methanobacteriota > Pyrococcus)
The steps and any description are KEGG's general ones. This genome's genes are matched to them by orthology.
Class: Genetic Information Processing > Folding, sorting and degradation

## Interactions and regulation (reference wiring, genes placed by orthology)
- Key: -> activation, -| inhibition, => induced expression, =| repressed expression, --- binding, -+- dissociation, ..> indirect effect, -/- lost interaction, ... state change.
- PYCH_04490 [moaD]/PYCH_04850 [moaD]/PYCH_09440 [moaD] --- PYCH_08860 [moeB]/PYCH_15010 [moeB]
- PYCH_04490 [moaD]/PYCH_04850 [moaD]/PYCH_09440 [moaD] -> PYCH_16370 [MOCS2B]

## Genes
- PYCH_16370: Molybdopterin-converting factor subunit 2 [K03635; EC 2.8.1.12]
- PYCH_16250: molybdenum cofactor biosynthesis protein
- PYCH_04490: molybdopterin converting factor, subunit 1 [K03636]
- PYCH_04850: putative molybdopterin converting factor, subunit 1 [K03636]
- PYCH_09440: molybdopterin converting factor related protein, subunit 1 [K03636]
- PYCH_08860: Molybdopterin biosynthesis protein moeb [K21029; EC 2.7.7.80]
- PYCH_15010: Thiamine biosynthesis protein [K21029; EC 2.7.7.80]
- PYCH_01100: putative molybdenum cofactor biosynthesis protein MoaC [K03637; EC 4.6.1.17]
- PYCH_19000: molybdenum cofactor biosynthesis protein [K03638; EC 2.7.7.75]
- PYCH_01270: hypothetical protein [K03151; EC 2.8.1.4]
- PYCH_08870: thiamine biosynthesis/tRNA modification protein ThiI [K03151; EC 2.8.1.4]
- PYCH_11690: Thiamine biosynthesis protein (ThiI) [K03151; EC 2.8.1.4]
- PYCH_04310: Sulfur carrier protein ThiS [K03154]
- PYCH_06870: ThiS family, putative [K03154]
- PYCH_03250: hypothetical protein
